One subsystem of EMBL GEMs Clostridium aminophilum DSM 10710, a genome-scale metabolic model of Clostridium aminophilum DSM 10710: 21 reactions and 26 genes.
The model file names no subsystems; reactions are grouped by the subsystem or pathway that their identifiers have in BiGG, VMH, KEGG or MetaCyc, so a group may be only a fragment of its pathway.

1. 3-deoxy-D-arabino-heptulosonate 7-phosphate synthetase, EC 2.5.1.54
   D-Erythrose 4-phosphate + H2O + Phosphoenolpyruvate => 2-Dehydro-3-deoxy-D-arabino-heptonate 7-phosphate + Phosphate  (cytosol)
   Genes: WP_031470985.1

2. 3-dehydroquinate synthase, EC 4.2.3.4
   2-Dehydro-3-deoxy-D-arabino-heptonate 7-phosphate => 3-Dehydroquinate + Phosphate  (cytosol)
   Genes: WP_031471180.1

3. 3-dehydroquinate dehydratase, irreversible, EC 4.2.1.10
   3-Dehydroquinate => 3-Dehydroshikimate + H2O  (cytosol)
   Genes: WP_031471081.1

4. Shikimate dehydrogenase, EC 1.1.1.282
   3-Dehydroshikimate + H+ + Nicotinamide adenine dinucleotide phosphate - reduced <=> Nicotinamide adenine dinucleotide phosphate + Shikimate  (cytosol)
   Genes: WP_031474025.1

5. Shikimate kinase, EC 2.7.1.71
   ATP + Shikimate => ADP + H+ + Shikimate 5-phosphate  (cytosol)
   Genes: WP_031473638.1 or WP_081844247.1

6. 3-phosphoshikimate 1-carboxyvinyltransferase, EC 2.5.1.19
   Phosphoenolpyruvate + Shikimate 5-phosphate <=> 5-O-(1-Carboxyvinyl)-3-phosphoshikimate + Phosphate  (cytosol)
   Genes: WP_031471695.1

7. Chorismate synthase, EC 4.2.3.5
   5-O-(1-Carboxyvinyl)-3-phosphoshikimate => Chorismate + Phosphate  (cytosol)
   Genes: WP_031474573.1

8. Anthranilate synthase, EC 4.1.3.27
   Chorismate + L-Glutamine => Anthranilate + L-Glutamate + H+ + Pyruvate  (cytosol)
   Genes: WP_031474064.1 or WP_051684690.1 or (WP_051684690.1 and WP_081844199.1)

9. Anthranilate phosphoribosyltransferase, EC 2.4.2.18
   Anthranilate + 5-Phospho-alpha-D-ribose 1-diphosphate => Diphosphate + N-(5-Phospho-D-ribosyl)anthranilate  (cytosol)
   Genes: WP_031472958.1 or WP_051684690.1

10. Phosphoribosylanthranilate isomerase (irreversible), EC 5.3.1.24
   N-(5-Phospho-D-ribosyl)anthranilate => 1-(2-Carboxyphenylamino)-1-deoxy-D-ribulose 5-phosphate  (cytosol)
   Genes: WP_031471255.1 or WP_051684691.1

11. Indole-3-glycerol-phosphate synthase, EC 4.1.1.48
   1-(2-Carboxyphenylamino)-1-deoxy-D-ribulose 5-phosphate + H+ => C'-(3-Indolyl)-glycerol 3-phosphate + CO2 + H2O  (cytosol)
   Genes: WP_031472960.1

12. Tryptophan synthase (indoleglycerol phosphate), EC 4.2.1.20
   C'-(3-Indolyl)-glycerol 3-phosphate + L-Serine => Glyceraldehyde 3-phosphate + H2O + L-Tryptophan  (cytosol)
   Genes: WP_031472963.1 and WP_031472965.1

13. Tryptophanase (L-tryptophan), EC 4.1.99.1
   H2O + L-Tryptophan <=> Indole + Ammonium + Pyruvate  (cytosol)
   Genes: WP_031471049.1

14. Tryptophan synthase (indole), EC 4.2.1.20
   Indole + L-Serine => H2O + L-Tryptophan  (cytosol)
   Genes: WP_031472963.1

15. Tryptophan synthase (indoleglycerol phosphate), EC 4.2.1.20
   C'-(3-Indolyl)-glycerol 3-phosphate => Glyceraldehyde 3-phosphate + Indole  (cytosol)
   Genes: WP_031472965.1

16. Phenylalanine transaminase, EC 2.6.1.9
   2-Oxoglutarate + L-Phenylalanine <=> L-Glutamate + Phenylpyruvate  (cytosol)
   Genes: WP_031471284.1 or WP_031471526.1 or WP_031471983.1 or WP_031472949.1 or WP_031473982.1 or WP_031474589.1

17. Tyrosine transaminase, EC 2.6.1.1, 2.6.1.5, 2.6.1.57
   2-Oxoglutarate + L-Tyrosine <=> 3-(4-Hydroxyphenyl)pyruvate + L-Glutamate  (cytosol)
   Genes: WP_031471284.1 or WP_031471526.1 or WP_031471983.1 or WP_031472949.1 or WP_031473982.1 or WP_031474589.1

18. Chorismate mutase, EC 5.4.99.5
   Chorismate => Prephenate  (cytosol)
   Genes: WP_031471193.1

19. Prephenate dehydrogenase, EC 1.3.1.12
   Nicotinamide adenine dinucleotide + Prephenate => 3-(4-Hydroxyphenyl)pyruvate + CO2 + Nicotinamide adenine dinucleotide - reduced  (cytosol)
   Genes: WP_031471695.1 or WP_031471696.1

20. Prephenate dehydratase, EC 4.2.1.91
   H+ + Prephenate => CO2 + H2O + Phenylpyruvate  (cytosol)
   Genes: WP_031471193.1

21. Indole 3 pyruvate decarboxylase, EC 4.1.1.74
   H+ + Indolepyruvate <=> CO2 + Indole 3 acetaldehyde  (cytosol)

Subsystem: Tyrosine, Tryptophan, and Phenylalanine Metabolism